Organism: Fontimonas thermophila. Proteins placed by automatic annotation (unreviewed entries).

Sub-pathway: N(2)-acetyl-L-ornithine from L-glutamate
Step 1 of 4: amino-acid N-acetyltransferase (EC 2.3.1.1). Genes: argA (SAMN04488120_103197, A0A1I2IDJ7)
  L-glutamate + acetyl-CoA = N-acetyl-L-glutamate + CoA + H(+) [RHEA:24292]
Step 1 of 4: amino-acid N-acetyltransferase (EC 2.3.1.1); glutamate N-acetyltransferase (EC 2.3.1.35). Genes: argJ (SAMN04488120_11221, A0A1I2K1B9)
  L-glutamate + acetyl-CoA = N-acetyl-L-glutamate + CoA + H(+) [RHEA:24292]
  N(2)-acetyl-L-ornithine + L-glutamate = N-acetyl-L-glutamate + L-ornithine [RHEA:15349]
Step 2 of 4: acetylglutamate kinase (EC 2.7.2.8). Genes: argB (SAMN04488120_106150, A0A1I2JCJ3)
  N-acetyl-L-glutamate + ATP = N-acetyl-L-glutamyl 5-phosphate + ADP [RHEA:14629]
Step 3 of 4: N-acetyl-gamma-glutamyl-phosphate reductase (EC 1.2.1.38). Genes: argC (SAMN04488120_106119, A0A1I2JFT7)
  N-acetyl-L-glutamate 5-semialdehyde + phosphate + NADP(+) = N-acetyl-L-glutamyl 5-phosphate + NADPH + H(+) [RHEA:21588]
Step 4 of 4: acetylornithine transaminase (EC 2.6.1.11). Genes: argD (SAMN04488120_103280, A0A1I2IGJ0)
  N(2)-acetyl-L-ornithine + 2-oxoglutarate = N-acetyl-L-glutamate 5-semialdehyde + L-glutamate [RHEA:18049]

Sub-pathway: carbamoyl phosphate from bicarbonate
Step 1 of 1: carbamoyl-phosphate synthase (glutamine-hydrolyzing) (EC 6.3.5.5). Genes: carA (SAMN04488120_102274, A0A1I2HWG2)
  hydrogencarbonate + L-glutamine + 2 ATP + H2O = carbamoyl phosphate + L-glutamate + 2 ADP + phosphate + 2 H(+) [RHEA:18633]
  L-glutamine + H2O = L-glutamate + NH4(+) [RHEA:15889]
Step 1 of 1: carbamoyl-phosphate synthase (glutamine-hydrolyzing) (EC 6.3.5.5); carbamoyl-phosphate synthase (ammonia) (EC 6.3.4.16). Genes: carB (SAMN04488120_102275, A0A1I2HWQ4)
  hydrogencarbonate + L-glutamine + 2 ATP + H2O = carbamoyl phosphate + L-glutamate + 2 ADP + phosphate + 2 H(+) [RHEA:18633]
  hydrogencarbonate + NH4(+) + 2 ATP = carbamoyl phosphate + 2 ADP + phosphate + 2 H(+) [RHEA:18029]

Sub-pathway: L-arginine from L-ornithine and carbamoyl phosphate
Step 2 of 3: argininosuccinate synthase (EC 6.3.4.5). Genes: argG (SAMN04488120_11826, A0A1I2KKC1)
  L-citrulline + L-aspartate + ATP = 2-(N(omega)-L-arginino)succinate + AMP + diphosphate + H(+) [RHEA:10932]
Step 3 of 3: argininosuccinate lyase (EC 4.3.2.1). Genes: argH (SAMN04488120_10724, A0A1I2JIT0)
  2-(N(omega)-L-arginino)succinate = fumarate + L-arginine [RHEA:24020]

Pathway: L-arginine biosynthesis (amino-acid biosynthesis) in Fontimonas thermophila.
